Organism: Lotus japonicus
Source: MapMan bin assignment (PLAZA 5.0)

Genes assigned to this bin (2):
- Lj3g0022741
- LjContig00272g0024686

MapMan bin: Amino acid metabolism > degradation > cysteine > sulfur dioxygenase
Identifier: 4.2.6.2
Parent bin: Amino acid metabolism > degradation > cysteine
